# Riboflavin metabolism - Providencia zhijiangensis
KEGG pathway pzj00740
Organism: Providencia zhijiangensis (Prokaryotes > Bacteria > Enterobacteria > Providencia)
Derived from the reference map by orthology, which does not show that the pathway is active here.
Only part of this genome's gene assignments is listed here.
Class: Metabolism > Metabolism of cofactors and vitamins

Riboflavin biosynthesis, plants and bacteria, GTP => riboflavin/FMN/FAD (module M00125, complete in this genome)
1) GTP => 2,5-Diamino-6-(5-phospho-D-ribosylamino)pyrimidin-4(3H)-one. GTP + 4 H2O <=> Formate + 2,5-Diamino-6-(5-phospho-D-ribosylamino)pyrimidin-4(3H)-one + 2 Orthophosphate (R00425, EC 3.5.4.25). Catalysed by GTP cyclohydrolase II: ribA (QS795_008690).
2) 2,5-Diamino-6-(5-phospho-D-ribosylamino)pyrimidin-4(3H)-one => 5-Amino-6-(5'-phosphoribosylamino)uracil. 2,5-Diamino-6-(5-phospho-D-ribosylamino)pyrimidin-4(3H)-one + H2O <=> 5-Amino-6-(5'-phosphoribosylamino)uracil + Ammonia (R03459, EC 3.5.4.26). Catalysed by diaminohydroxyphosphoribosylaminopyrimidine deaminase / 5-amino-6-(5-phosphoribosylamino)uracil reductase: ribD (QS795_003100).
3) 5-Amino-6-(5'-phosphoribosylamino)uracil => 5-Amino-6-(5'-phospho-D-ribitylamino)uracil. 5-Amino-6-(5'-phospho-D-ribitylamino)uracil + NADP+ <=> 5-Amino-6-(5'-phosphoribosylamino)uracil + NADPH + H+ (R03458, EC 1.1.1.193). Catalysed by diaminohydroxyphosphoribosylaminopyrimidine deaminase / 5-amino-6-(5-phosphoribosylamino)uracil reductase: ribD.
4) 5-Amino-6-(5'-phospho-D-ribitylamino)uracil => 5-Amino-6-(1-D-ribitylamino)uracil. 5-Amino-6-(5'-phospho-D-ribitylamino)uracil + H2O <=> 5-Amino-6-(1-D-ribitylamino)uracil + Orthophosphate (R07280, EC 3.1.3.104). Catalysed by FMN hydrolase / 5-amino-6-(5-phospho-D-ribitylamino)uracil phosphatase: yigB (QS795_016235).
5) New starting compound: D-Ribulose 5-phosphate => L-3,4-Dihydroxybutan-2-one 4-phosphate. D-Ribulose 5-phosphate <=> L-3,4-Dihydroxybutan-2-one 4-phosphate + Formate (R07281, EC 4.1.99.12). Catalysed by 3,4-dihydroxy 2-butanone 4-phosphate synthase: ribB (QS795_014030).
6) 5-Amino-6-(1-D-ribitylamino)uracil + L-3,4-Dihydroxybutan-2-one 4-phosphate => 6,7-Dimethyl-8-(D-ribityl)lumazine. 5-Amino-6-(1-D-ribitylamino)uracil + L-3,4-Dihydroxybutan-2-one 4-phosphate <=> 6,7-Dimethyl-8-(D-ribityl)lumazine + 2 H2O + Orthophosphate (R04457, EC 2.5.1.78). Catalysed by 6,7-dimethyl-8-ribityllumazine synthase: ribE (QS795_003105).
7) 6,7-Dimethyl-8-(D-ribityl)lumazine => Riboflavin. Reaction R00066.
8) Riboflavin => FMN. Reaction R00549.
9) FMN => FAD. Reaction R00161.

Further reactions
  FMN => Riboflavin. FMN + H2O <=> Riboflavin + Orthophosphate (R00548, EC 3.1.3.102, 3.1.3.2). Catalysed by acid phosphatase (class B): aphA (QS795_005595); FMN hydrolase / 5-amino-6-(5-phospho-D-ribitylamino)uracil phosphatase: yigB.
  Riboflavin => Reduced riboflavin. Reduced riboflavin + NADP+ <=> Riboflavin + NADPH + H+ (R05707, EC 1.5.1.41). Catalysed by NAD(P)H-flavin reductase: fre (QS795_002470).
  FMN => Reduced FMN. Reduced FMN + NAD+ <=> FMN + NADH + H+ (R05705, EC 1.5.1.36, 1.5.1.41). Catalysed by flavin reductase (NADH): hpaC (QS795_003515); NAD(P)H-flavin reductase: fre.
  Riboflavin => Reduced riboflavin. Reduced riboflavin + NAD+ <=> Riboflavin + NADH + H+ (R09750, EC 1.5.1.36, 1.5.1.41). Catalysed by flavin reductase (NADH): hpaC; NAD(P)H-flavin reductase: fre.
  FAD => FADH2. FADH2 + NAD+ <=> FAD + NADH + H+ (R09748, EC 1.5.1.36). Catalysed by flavin reductase (NADH): hpaC.
  Dimethylallyl diphosphate => Dimethylallyl phosphate. Dimethylallyl diphosphate + H2O <=> Dimethylallyl phosphate + Orthophosphate (R12896, EC 3.6.1.-). Catalysed by ADP-ribose diphosphatase: nudF (QS795_014005).

Modules complete in this genome
  Riboflavin biosynthesis, plants and bacteria, GTP => riboflavin/FMN/FAD (M00125)
